MapMan bin: RNA biosynthesis > RNA polymerase II-dependent transcription > transcription co-activation > MEDIATOR complex > middle module > component MED4
Species: Spirodela polyrhiza
Database: MapMan bin assignment (PLAZA 5.0)
Identifier: 15.3.4.4.2.1
Parent bin: RNA biosynthesis > RNA polymerase II-dependent transcription > transcription co-activation > MEDIATOR complex > middle module

Genes assigned to this bin (1):
- Spipo16G0018600
